9913 (GEMsforTrophicLevels): Pentose phosphate pathway
Organism: Bos taurus
31 reactions and 28 genes.

1. HMR_4351, EC 5.3.1.6
   ribose-5-phosphate ⇌ ribulose-5-phosphate  (endoplasmic reticulum)
   Genes: RPIA
   Evidence: PMID 14690456, 14988808, 15234337, 2843500

2. HMR_4354, EC 5.4.2.2, 5.4.2.7
   ribose-1-phosphate ⇌ ribose-5-phosphate  (cytosol)
   Genes: PGM2 or PGM1
   Evidence: PMID 14953458, 3023765, 5769188, 8050998

3. HMR_4052, EC 2.7.6.1
   ATP + ribose-5-phosphate → AMP + H+ + PRPP  (cytosol)
   Genes: PRPS1 or PRPS1L1 or PRPS2
   Evidence: PMID 11101685, 7572345

4. HMR_4350, EC 2.7.1.15
   ADP + H+ + ribose-5-phosphate ⇌ ATP + ribose  (cytosol)
   Genes: RBKS or BABAM2
   Evidence: PMID 13295274, 17618002

5. HMR_4841, EC 1.2.1.5
   H+ + NADH + ribose ⇌ NAD+ + ribitol  (cytosol)
   Genes: ALDH1A3 or LOC508879 or ALDH3A1
   Evidence: PMID 15234337

6. HMR_4352, EC 5.3.1.6
   ribose-5-phosphate ⇌ ribulose-5-phosphate  (cytosol)
   Genes: RPIA
   Evidence: PMID 14690456, 14988808, 15234337, 2843500

7. HMR_4477, EC 5.1.3.1
   D-xylulose-5-phosphate ⇌ ribulose-5-phosphate  (cytosol)
   Genes: RPE
   Evidence: PMID 15234337, 234468, 2843500

8. Ribulose 5-Phosphate 3-Epimerase, EC 5.1.3.1
   2 ribulose-5-phosphate ⇌ 2 D-xylulose-5-phosphate  (cytosol)
   Genes: RPE
   Evidence: PMID 4382012, 13575411

9. HMR_4404, EC 2.2.1.1
   D-xylulose-5-phosphate + erythrose-4-phosphate ⇌ fructose-6-phosphate + GAP  (cytosol)
   Genes: TKT or TKTL2 or TKTL1
   Evidence: PMID 234468, 2495942, 2843500, 3089282, 5141430, 7115375, 7154948, 9924800

10. HMR_4565, EC 2.2.1.2
   GAP + sedoheptulose-7-phosphate ⇌ erythrose-4-phosphate + fructose-6-phosphate  (cytosol)
   Genes: TALDO1
   Evidence: PMID 8549825

11. HMR_4398, EC 4.1.2.4
   2-deoxy-D-ribose-5-phosphate ⇌ acetaldehyde + GAP  (cytosol)
   Genes: DERA
   Evidence: PMID 4989681, 9226884

12. HMR_4501, EC 2.2.1.1
   D-xylulose-5-phosphate + ribose-5-phosphate ⇌ GAP + sedoheptulose-7-phosphate  (cytosol)
   Genes: TKT or TKTL2 or TKTL1
   Evidence: PMID 13385248, 2495942

13. HMR_4567, EC 2.7.1.11
   ADP + H+ + sedoheptulose-1,7-bisphosphate ⇌ ATP + sedoheptulose-7-phosphate  (cytosol)
   Genes: PFKM or PFKP or PFKL
   Evidence: PMID 4084320, 4272358

14. HMR_4568, EC 2.7.1.11
   H+ + sedoheptulose-1,7-bisphosphate + UDP ⇌ sedoheptulose-7-phosphate + UTP  (cytosol)
   Genes: PFKM or PFKP or PFKL
   Evidence: PMID 11945275

15. HMR_9799, EC 2.7.1.14
   ATP + sedoheptulose ⇌ ADP + H+ + sedoheptulose-7-phosphate  (cytosol)
   Genes: SHPK

16. HMR_9800, EC 2.7.1.3
   ATP + sedoheptulose ⇌ ADP + H+ + sedoheptulose-1-phosphate  (cytosol)
   Genes: KHK

17. HMR_4710, EC 5.4.2.7
   2-deoxy-D-ribose-1-phosphate ⇌ 2-deoxy-D-ribose-5-phosphate  (cytosol)
   Genes: PGM2
   Evidence: PMID 3023765

18. HMR_8074, EC 2.7.1.15
   ATP + deoxyribose → 2-deoxy-D-ribose-5-phosphate + ADP + H+  (cytosol)
   Genes: RBKS or BABAM2

19. L-Arabinitol 4-Dehydrogenase, EC 3.1.1.4
   NAD+ + D-Arabitol ⇌ H+ + L-xylulose + NADH  (cytosol)
   Evidence: PMID 16435225

20. Hydrolysis of Glycylphenylalanine, EC 3.4.11.2, 3.4.13
   H2O + Glycyl-Phenylalanine ⇌ glycine + phenylalanine  (cytosol)

21. HMR_4304, EC 1.1.1.49
   glucose-6-phosphate + NADP+ → glucono-1,5-lactone-6-phosphate + H+ + NADPH  (endoplasmic reticulum)
   Genes: G6PD
   Evidence: PMID 15774558, 16756494, 2753047, 4169027

22. HMR_4623, EC 3.1.1.31
   glucono-1,5-lactone-6-phosphate + H2O → 6-phospho-D-gluconate + H+  (endoplasmic reticulum)
   Genes: ENSBTAG00000004246 or PGLS
   Evidence: PMID 3858849, 3932573, 6852020, 971315

23. HMR_4473, EC 1.1.1.44
   6-phospho-D-gluconate + NADP+ → CO2 + NADPH + ribulose-5-phosphate  (endoplasmic reticulum)
   Genes: PGD
   Evidence: PMID 12398160, 1504088, 15558954, 16756494, 2753047, 3943305, 6212636, 7194116, 7225115, 7623792

24. HMR_8653, EC 3.1.1.31
   glucono-1,5-lactone-6-phosphate + H+ + NADH ⇌ glucose-6-phosphate + NAD+  (endoplasmic reticulum)
   Genes: ENSBTAG00000004246 or PGLS

25. HMR_4306, EC 1.1.1.49
   glucono-1,5-lactone-6-phosphate + H+ + NADPH ⇌ glucose-6-phosphate + NADP+  (cytosol)
   Genes: G6PD
   Evidence: PMID 15774558, 16756494, 2753047, 4169027

26. Glucose 6-Phosphate Dehydrogenase
   3 glucose-6-phosphate + 3 NADP+ → 3 glucono-1,5-lactone-6-phosphate + 3 H+ + 3 NADPH  (cytosol)
   Genes: G6PD
   Evidence: PMID 4382012, 13575411

27. HMR_4625, EC 3.1.1.31
   glucono-1,5-lactone-6-phosphate + H2O → 6-phospho-D-gluconate + H+  (cytosol)
   Genes: ENSBTAG00000004246 or PGLS
   Evidence: PMID 3858849, 3932573, 6852020, 971315

28. HMR_4474, EC 1.1.1.44
   6-phospho-D-gluconate + NADP+ → CO2 + NADPH + ribulose-5-phosphate  (cytosol)
   Genes: PGD
   Evidence: PMID 12398160, 1504088, 15558954, 16756494, 2753047, 3943305, 6212636, 7194116, 7225115, 7623792

29. HMR_4476, EC 2.3.1.57
   6-phospho-D-gluconate + ADP + H+ ⇌ ATP + D-gluconic acid  (cytosol)
   Genes: SAT2 or SAT1
   Evidence: PMID 10978316

30. Phosphogluconate Dehydrogenase, EC 1.1.1.44
   3 6-phospho-D-gluconate + 3 NADP+ → 3 CO2 + 3 NADPH + 3 ribulose-5-phosphate  (cytosol)
   Genes: PGD
   Evidence: PMID 4382012, 13575411

31. 6-Phosphogluconolactonase, EC 3.1.1.31
   3 glucono-1,5-lactone-6-phosphate + 3 H2O → 3 6-phospho-D-gluconate + 3 H+  (cytosol)
   Genes: PGLS
   Evidence: PMID 4382012, 13575411

Genes: PRPS1, PRPS1L1, PRPS2, G6PD, RBKS, BABAM2, RPIA, PGM2, PGM1, DERA, TKT, TKTL2, TKTL1, PGD, SAT2, SAT1, RPE, TALDO1, PFKM, PFKP, PFKL, SHPK, KHK, ENSBTAG00000004246, PGLS, ALDH1A3, LOC508879, ALDH3A1